KBase model GCF_000152265.2: Lipopolysaccharide Biosynthesis / Recycling
Organism: Ferroplasma acidarmanus Fer1
10 reactions.
The model file names no subsystems; reactions are grouped by the subsystem or pathway that their identifiers have in BiGG, VMH, KEGG or MetaCyc, so a group may be only a fragment of its pathway.

1. LPS heptose kinase I (LPS core synthesis)
   ATP + heptosyl-heptosyl-kdo2-lipidA => ADP + 4 H+ + phospho-heptosyl-heptosyl-kdo2-lipidA  (cytosol)

2. heptosyltransferase III (LPS core synthesis)
   ADP-L-glycero-D-manno-heptose + phospho-heptosyl-heptosyl-kdo2-lipidA => ADP + heptosyl-phospho-heptosyl-heptosyl-kdo2-lipidA  (cytosol)

3. LPS heptose kinase II (LPS core synthesis)
   ATP + heptosyl-phospho-heptosyl-heptosyl-kdo2-lipidA => ADP + H+ + phospho-heptosyl-phospho-heptosyl-heptosyl-kdo2-lipidA  (cytosol)

4. 3-deoxy-D-manno-octulosonic acid transferase III (LPS core biosynthesis)
   CMP-KDO + phospho-heptosyl-phospho-heptosyl-heptosyl-kdo2-lipidA => CMP + H+ + kdo-phospho-heptosyl-phospho-heptosyl-heptosyl-kdo2-lipidA  (cytosol)

5. rhamnosyltransferase I (LPS core biosynthesis)
   4 H+ + dTDP-rhamnose + kdo-phospho-heptosyl-phospho-heptosyl-heptosyl-kdo2-lipidA => dTDP + inner core oligosaccharide lipid A  (cytosol)

6. glucosyltransferase I (LPS core synthesis)
   UDP-glucose + inner core oligosaccharide lipid A => UDP + 4 H+ + glucosyl-inner core oligosaccharide lipid A  (cytosol)

7. galactosyltransferase I (LPS core synthesis)
   UDP-glucose + glucosyl-inner core oligosaccharide lipid A => UDP + galactosyl-glucosyl-inner core oligosaccharide lipid A  (cytosol)

8. glucosyltransferase II (LPS core synthesis)
   UDP-glucose + galactosyl-glucosyl-inner core oligosaccharide lipid A => UDP + glucosyl-galactosyl-glucosyl-inner core oligosaccharide lipid A  (cytosol)

9. glucosyltransferase III (LPS core synthesis)
   UDP-glucose + glucosyl-galactosyl-glucosyl-inner core oligosaccharide lipid A => UDP + glucosyl-glucosyl-galactosyl-glucosyl-inner core oligosaccharide lipid A  (cytosol)

10. heptosyltransferase IV (LPS core synthesis)
   ADP-L-glycero-D-manno-heptose + glucosyl-glucosyl-galactosyl-glucosyl-inner core oligosaccharide lipid A => ADP + core oligosaccharide lipid A  (cytosol)